Organism: Lotus japonicus
Source: MapMan bin assignment (PLAZA 5.0)

ESCRT-mediated sorting (42):
Lj1g0003320, Lj1g0003634, Lj1g0004585, Lj1g0007262, Lj1g0024696, Lj1g0025327, Lj1g0027647, Lj1g0027813, Lj2g0001824, Lj2g0002086, Lj2g0008373, Lj2g0013880, Lj2g0017100, Lj2g0017706, Lj2g0021996, Lj3g0001749, Lj3g0009274, Lj3g0010233, Lj3g0011566, Lj3g0016494, Lj3g0018056, Lj3g0019874, Lj3g0019914, Lj3g0021639, Lj3g0021902,
Lj3g0023167, Lj4g0006060, Lj4g0007028, Lj4g0009594, Lj4g0011662, Lj4g0017724, Lj4g0020511, Lj4g0024469, Lj5g0005985, Lj5g0023833, Lj6g0004180, Lj6g0015235, Lj6g0015271, Lj6g0016283, Lj6g0016495, Lj6g0028194, LjContig00272g0009776

Retromer-mediated protein recycling (11):
Lj2g0024960, Lj5g0023508, Lj4g0027914, LjContig00141g0012114, Lj2g0027212, Lj3g0015520, Lj5g0026419, LjContig00141g0002850, LjContig00357g0027519, Lj4g0026130, Lj3g0005582

Ubiquitylated cargo adaptation (13):
Lj1g0020785, Lj4g0009476, Lj1g0011246, Lj3g0026692, Lj1g0001142, Lj5g0011385, Lj4g0024053, Lj2g0009923, Lj1g0021643, Lj1g0017908, LjContig00222g0003349, Lj1g0000410, Lj2g0010503

Recycling (5):
Lj4g0017128, Lj4g0018115, Lj6g0000163, Lj6g0000714, LjContig00272g0024463

Clathrin-independent machinery (1):
Lj1g0005637

MapMan bin: Vesicle trafficking > endocytic trafficking
Identifier: 22.4
Parent bin: Vesicle trafficking
Child terms with annotated genes: Vesicle trafficking > endocytic trafficking > ESCRT-mediated sorting (42); Vesicle trafficking > endocytic trafficking > Retromer-mediated protein recycling (11); Vesicle trafficking > endocytic trafficking > ubiquitylated cargo adaptation (13); Vesicle trafficking > endocytic trafficking > endocytic recycling (5); Vesicle trafficking > endocytic trafficking > clathrin-independent machinery (1)
